Organism: Mus musculus
Source: Rat Genome Database disease ontology annotations
Evidence codes: ISO sequence orthology

Genes annotated directly (1):
- Impa1 (inositol (myo)-1(or 4)-monophosphatase 1): ISO from OMIM; ISO from ClinVar PMID:25741868

Disease: autosomal recessive intellectual developmental disorder 59
An autosomal recessive intellectual developmental disorder that has material basis in homozygous mutation in the IMPA1 gene on chromosome 8q21.
Identifier: DOID:0081221
Synonyms: IMPA1-RELATED CONDITION; INTELLECTUAL DISABILITY, AUTOSOMAL RECESSIVE 59; mental retardation, autosomal recessive 59; MRT59
Parent terms: is a autosomal recessive intellectual developmental disorder
